Organism: Oryza sativa ssp. indica
Source: MapMan bin assignment (PLAZA 5.0)

Genes assigned to this bin (2):
- OsR498G1120320200.01
- OsR498G0407412900.01

MapMan bin: Chromatin organisation > post-translational histone modification > histone acetylation > NuA4 histone acetyltransferase complex > TINTIN module > methylation reader component MRG
Identifier: 12.3.1.1.3.2
Parent bin: Chromatin organisation > post-translational histone modification > histone acetylation > NuA4 histone acetyltransferase complex > TINTIN module
